Pathway: Lysine biosynthesis - Gottschalkiaceae bacterium SANA
KEGG pathway gbx00300
Organism: Gottschalkiaceae bacterium SANA (Prokaryotes > Bacteria > other Bacillota > unclassified Gottschalkiaceae)
Genes are placed on KEGG's reference pathway by orthology. The organism may not use every step.
Only part of this genome's gene assignments is listed here.
Class: Metabolism > Amino acid metabolism

Lysine biosynthesis, succinyl-DAP pathway, aspartate => lysine (module M00016, complete in this genome)
(1) L-Aspartate => 4-Phospho-L-aspartate. ATP + L-Aspartate <=> ADP + 4-Phospho-L-aspartate (R00480, EC 2.7.2.4). Catalysed by aspartate kinase: SANA_00630, SANA_25860.
(2) 4-Phospho-L-aspartate => L-Aspartate 4-semialdehyde. Reaction R02291.
(3) L-Aspartate 4-semialdehyde => (2S,4S)-4-Hydroxy-2,3,4,5-tetrahydrodipicolinate. L-Aspartate 4-semialdehyde + Pyruvate <=> (2S,4S)-4-Hydroxy-2,3,4,5-tetrahydrodipicolinate + H2O (R10147, EC 4.3.3.7). Catalysed by 4-hydroxy-tetrahydrodipicolinate synthase: dapA (SANA_00650).
(4) (2S,4S)-4-Hydroxy-2,3,4,5-tetrahydrodipicolinate => 2,3,4,5-Tetrahydrodipicolinate. 2,3,4,5-Tetrahydrodipicolinate + NAD+ + H2O <=> (2S,4S)-4-Hydroxy-2,3,4,5-tetrahydrodipicolinate + NADH + H+ (R04198, EC 1.17.1.8). Catalysed by 4-hydroxy-tetrahydrodipicolinate reductase: dapB (SANA_00660). Alternatively: 2,3,4,5-Tetrahydrodipicolinate + NADP+ + H2O <=> (2S,4S)-4-Hydroxy-2,3,4,5-tetrahydrodipicolinate + NADPH + H+ (R04199, EC 1.17.1.8). Catalysed by 4-hydroxy-tetrahydrodipicolinate reductase: dapB.
(5) 2,3,4,5-Tetrahydrodipicolinate => N-Succinyl-2-L-amino-6-oxoheptanedioate. Succinyl-CoA + 2,3,4,5-Tetrahydrodipicolinate + H2O <=> CoA + N-Succinyl-2-L-amino-6-oxoheptanedioate (R04365, EC 2.3.1.117). Catalysed by 2,3,4,5-tetrahydropyridine-2,6-dicarboxylate N-succinyltransferase: dapD (SANA_00670).
(6) N-Succinyl-2-L-amino-6-oxoheptanedioate <=> N-Succinyl-LL-2,6-diaminoheptanedioate. N-Succinyl-LL-2,6-diaminoheptanedioate + 2-Oxoglutarate <=> N-Succinyl-2-L-amino-6-oxoheptanedioate + L-Glutamate (R04475, EC 2.6.1.17). Catalysed by acetylornithine/N-succinyldiaminopimelate aminotransferase: SANA_09010.
(7) N-Succinyl-LL-2,6-diaminoheptanedioate => LL-2,6-Diaminoheptanedioate. Reaction R02734.
(8) LL-2,6-Diaminoheptanedioate <=> meso-2,6-Diaminoheptanedioate (R02735, EC 5.1.1.7). Catalysed by diaminopimelate epimerase: dapF (SANA_00580).
(9) meso-2,6-Diaminoheptanedioate => L-Lysine. meso-2,6-Diaminoheptanedioate <=> L-Lysine + CO2 (R00451, EC 4.1.1.20). Catalysed by diaminopimelate decarboxylase: lysA (SANA_00620).

Further reactions
- UDP-N-acetylmuramoyl-L-alanyl-gamma-D-glutamyl-meso-2,6-diaminopimelate => UDP-N-acetylmuramoyl-L-alanyl-D-glutamyl-6-carboxy-L-lysyl-D-alanyl-D-alanine. ATP + UDP-N-acetylmuramoyl-L-alanyl-gamma-D-glutamyl-meso-2,6-diaminopimelate + D-Alanyl-D-alanine <=> ADP + Orthophosphate + UDP-N-acetylmuramoyl-L-alanyl-D-glutamyl-6-carboxy-L-lysyl-D-alanyl-D-alanine (R04617, EC 6.3.2.10). Catalysed by UDP-N-acetylmuramoyl-tripeptide--D-alanyl-D-alanine ligase: SANA_21690.
- L-Homoserine <=> L-Aspartate 4-semialdehyde. L-Homoserine + NAD+ <=> L-Aspartate 4-semialdehyde + NADH + H+ (R01773, EC 1.1.1.3). Catalysed by homoserine dehydrogenase: SANA_25850.
- L-Homoserine <=> L-Aspartate 4-semialdehyde. L-Homoserine + NADP+ <=> L-Aspartate 4-semialdehyde + NADPH + H+ (R01775, EC 1.1.1.3). Catalysed by homoserine dehydrogenase: SANA_25850.

Modules complete in this genome
- Lysine biosynthesis, succinyl-DAP pathway, aspartate => lysine (M00016)
